Adenosylcobalamin biosynthesis in Luminiphilus syltensis NOR5-1B

Class: Cofactor biosynthesis. Proteins placed by automatic annotation (unreviewed entries).

Sub-pathway: adenosylcobalamin from cob(II)yrinate a,c-diamide
Step 2 of 7: corrinoid adenosyltransferase (EC 2.5.1.17). Genes: cobO (NOR51B_596, B8KXJ9)
  2 cob(II)alamin + reduced [electron-transfer flavoprotein] + 2 ATP = 2 adenosylcob(III)alamin + 2 triphosphate + oxidized [electron-transfer flavoprotein] + 3 H(+) [RHEA:28671]
  2 cob(II)yrinate a,c diamide + reduced [electron-transfer flavoprotein] + 2 ATP = 2 adenosylcob(III)yrinate a,c-diamide + 2 triphosphate + oxidized [electron-transfer flavoprotein] + 3 H(+) [RHEA:11528]

Sub-pathway: precorrin-2 from uroporphyrinogen III
Step 1 of 1: uroporphyrinogen-III C-methyltransferase (EC 2.1.1.107); precorrin-2 dehydrogenase (EC 1.3.1.76); sirohydrochlorin ferrochelatase (EC 4.99.1.4). Genes: cysG (NOR51B_2203, B8KRK2)
  uroporphyrinogen III + 2 S-adenosyl-L-methionine = precorrin-2 + 2 S-adenosyl-L-homocysteine + H(+) [RHEA:32459]
  precorrin-2 + NAD(+) = sirohydrochlorin + NADH + 2 H(+) [RHEA:15613]
  siroheme + 2 H(+) = sirohydrochlorin + Fe(2+) [RHEA:24360]
